Propanoate degradation in Mycolicibacterium parafortuitum

Class: Organic acid metabolism. Proteins placed by automatic annotation (unreviewed entries).

Member: aconitate hydratase (EC 4.2.1.3); 2-methylisocitrate dehydratase (EC 4.2.1.99). Genes: MPP7335_03626 (A0A375YL62)
  citrate = D-threo-isocitrate [RHEA:10336]
  (2S,3R)-3-hydroxybutane-1,2,3-tricarboxylate = 2-methyl-cis-aconitate + H2O [RHEA:17941]
Member: 2-methylisocitrate dehydratase (EC 4.2.1.99). Genes: leuC (MPP7335_02950, A0A375YJB3)
  (2S,3R)-3-hydroxybutane-1,2,3-tricarboxylate = 2-methyl-cis-aconitate + H2O [RHEA:17941]
